L-proline biosynthesis in Drosophila pseudoobscura pseudoobscura

Class: Amino-acid biosynthesis. Proteins placed by automatic annotation (unreviewed entries).

Sub-pathway: L-glutamate 5-semialdehyde from L-glutamate
Step 2 of 2: glutamate-5-semialdehyde dehydrogenase (EC 1.2.1.41); glutamate 5-kinase (EC 2.7.2.11). Genes: P5CS (Q29DN1)
  L-glutamate 5-semialdehyde + phosphate + NADP(+) = L-glutamyl 5-phosphate + NADPH + H(+) [RHEA:19541]
  L-glutamate + ATP = L-glutamyl 5-phosphate + ADP [RHEA:14877]

Sub-pathway: L-glutamate 5-semialdehyde from L-ornithine
Step 1 of 1: ornithine aminotransferase (EC 2.6.1.13). Genes: Oat (A0A6I8UBP3)
  a 2-oxocarboxylate + L-ornithine = L-glutamate 5-semialdehyde + an L-alpha-amino acid [RHEA:13877]

Sub-pathway: L-proline from L-glutamate 5-semialdehyde
Step 1 of 1: pyrroline-5-carboxylate reductase (EC 1.5.1.2). Genes: P5cr-2 (A0A6I8UNF0)
  L-proline + NAD(+) = (S)-1-pyrroline-5-carboxylate + NADH + 2 H(+) [RHEA:14105]
  L-proline + NADP(+) = (S)-1-pyrroline-5-carboxylate + NADPH + 2 H(+) [RHEA:14109]
Step 1 of 1: pyrroline-5-carboxylate reductase (EC 1.5.1.2). Genes: P5cr (A0A6I8UMI1)
  L-proline + NADP(+) = (S)-1-pyrroline-5-carboxylate + NADPH + 2 H(+) [RHEA:14109]
  L-proline + NAD(+) = (S)-1-pyrroline-5-carboxylate + NADH + 2 H(+) [RHEA:14105]

Not placed at a step:
Other members. Genes: LOC6897119 (A0A6I8VPQ1), LOC6902373 (A0A6I8VWU0)
